A KEGG organism pathway
Organism: Paludisphaera borealis (Prokaryotes > Bacteria > Planctomycetota > Paludisphaera)
The steps and any description are KEGG's general ones. This genome's genes are matched to them by orthology.

Reactions:
  L-Proline => L-Prolyl-[pcp]. L-Proline + Peptidyl-carrier protein + ATP <=> L-Prolyl-[pcp] + AMP + Diphosphate (R06746, EC 6.2.1.53). Catalysed by L-proline---[L-prolyl-carrier protein] ligase: dltA (BSF38_03638).
  L-Prolyl-[pcp] => Pyrrole-2-carbonyl-[pcp]. L-Prolyl-[pcp] + 2 Electron-transferring flavoprotein <=> Pyrrole-2-carbonyl-[pcp] + 2 Reduced electron-transferring flavoprotein (R06747, EC 1.3.8.14). Catalysed by L-prolyl-PCP dehydrogenase: acdA (BSF38_05639).
  Malonyl-CoA => Dodecanoyl-[acyl-carrier protein]. Malonyl-CoA + Acetyl-CoA <=> Dodecanoyl-[acyl-carrier protein] (R11671). Catalysed by 3-oxoacyl-[acyl-carrier protein] reductase: fabG_1 (BSF38_00170), fabG_2 (BSF38_02047), fabG_5 (BSF38_02775), fabG_7 (BSF38_04229), gdhI_2 (BSF38_03360), fabG_4 (BSF38_02695); enoyl-[acyl-carrier protein] reductase I: fabI (BSF38_00739); [acyl-carrier-protein] S-malonyltransferase: fabD (BSF38_02687).

This pathway is Prodigiosin biosynthesis - Paludisphaera borealis.
KEGG pathway pbor00333
Class: Metabolism > Biosynthesis of other secondary metabolites
